Organism: Tetranychus urticae. Proteins placed by automatic annotation (unreviewed entries).

Member: protein xylosyltransferase (EC 2.4.2.26). Genes: tetur26g00200 (T1KXH6)
  L-seryl-[protein] + UDP-alpha-D-xylose = 3-O-(beta-D-xylosyl)-L-seryl-[protein] + UDP + H(+) [RHEA:50192]
Other members. Genes: tetur04g00950 (T1K1D0)

Pathway: heparan sulfate biosynthesis (glycan metabolism) in Tetranychus urticae.
